One subsystem of EMBL GEMs Nesiotobacter exalbescens DSM 16456, a genome-scale metabolic model of Nesiotobacter exalbescens DSM 16456: 3 reactions and 1 gene.
The model file names no subsystems; reactions are grouped by the subsystem or pathway that their identifiers have in BiGG, VMH, KEGG or MetaCyc, so a group may be only a fragment of its pathway.

- Adenosine 5'-phosphosulfate + Reduced thioredoxin -> AMP + 2 H+ + Sulfite + Oxidized thioredoxin in the cytosol. Adenosine 5'-phosphosulfate reductase; (EC 1.8.4.10), encoded by WP_028482146.1.
- 8 H+ + Sulfite + 3 Ferredoxin (reduced form 4:2) -> 3 H2O + Hydrogen sulfide + 3 Ferredoxin (oxidized form 4:2) in the cytosol. Sulfite reductase (ferredoxin dependent), no gene assigned.
- 3 H2O + 3 NADP+ + Methanethiol <-> 4 H+ + Methanesulfonate + 3 NADPH in the cytosol. Metanesulfonate reductase  NADPH2 (EC 1.8.2.2), no gene assigned.

Subsystem: Sulfur metabolism